# Linoleic acid metabolism - Sciurus carolinensis (gray squirrel)
KEGG pathway ncar00591
Organism: Sciurus carolinensis (gray squirrel) (Eukaryotes > Animals > Mammals > Rodents)
The steps and any description are KEGG's general ones. This genome's genes are matched to them by orthology.
Class: Metabolism > Lipid metabolism

Reactions:
  Phosphatidylcholine => Linoleate. Phosphatidylcholine + H2O <=> 1-Acyl-sn-glycero-3-phosphocholine + Linoleate (R07064, EC 3.1.1.4). Catalysed by secretory phospholipase A2: Pla2g2e (124960500), 124969812, Pla2g2f (124984456), Pla2g2c (124984465), Pla2g2d (124984498), Pla2g12b (124985388), Pla2g1b (124990140), Pla2g3 (124991958), Pla2g2a (124992670), Pla2g5 (124994826), Pla2g12a (124995067); phospholipase B1, membrane-associated: Plb1 (124963630); cytosolic phospholipase A2: Pla2g4a (124962073), Pla2g4c (124974890), Pla2g4b (124976716), Pla2g4f (124976990), Pla2g4d (124978216), Pla2g4e (124978217); calcium-independent phospholipase A2: Pla2g6 (124982638); HRAS-like suppressor 3: 124958977, Plaat2 (124960320).
  Linoleate => (9Z,11E)-(13S)-13-Hydroperoxyoctadeca-9,11-dienoic acid. Linoleate + Oxygen <=> (9Z,11E)-(13S)-13-Hydroperoxyoctadeca-9,11-dienoic acid (R03626, EC 1.13.11.33). Catalysed by arachidonate 15-lipoxygenase: 124980592.
  Linoleate => 9(10)-EpOME. Linoleate + Oxygen + NADPH + H+ <=> 9(10)-EpOME + NADP+ + H2O (R07055, EC 1.14.14.1, 1.14.14.-). Catalysed by cytochrome P450 family 1 subfamily A2: 124977052; cytochrome P450 family 2 subfamily C: 124984664, 124984711, 124984718, 124984740, 124984981, 124985051, 124985100, 124985193, 124985263, 124985323, 124985911, 124985912, 124985914; cytochrome P450 family 2 subfamily E1: 124974930; cytochrome P450 family 2 subfamily J: 124966849; cytochrome P450 family 3 subfamily A: 124969866, 124969867, 124969879; cytochrome P450 family 2 subfamily C9: 124985776.
  Linoleate => 12(13)-EpOME. Linoleate + Oxygen + NADPH + H+ <=> 12(13)-EpOME + NADP+ + H2O (R07056, EC 1.14.14.1, 1.14.14.-). Catalysed by cytochrome P450 family 1 subfamily A2: 124977052; cytochrome P450 family 2 subfamily C: 124984664, 124984711, 124984718, 124984740, 124984981, 124985051, 124985100, 124985193, 124985263, 124985323, 124985911, 124985912, 124985914; cytochrome P450 family 2 subfamily E1: 124974930; cytochrome P450 family 2 subfamily J: 124966849; cytochrome P450 family 3 subfamily A: 124969866, 124969867, 124969879; cytochrome P450 family 2 subfamily C9: 124985776.
